Organism: Gossypium hirsutum
Source: MapMan bin assignment (PLAZA 5.0)

Genes assigned to this bin (17):
Gohir.A02G155400, Gohir.A02G166700, Gohir.D12G029000, Gohir.D02G216700, Gohir.D03G013300, Gohir.A01G004500, Gohir.D11G202500, Gohir.A11G196600, Gohir.D01G004450, Gohir.D02G216600, Gohir.A06G009100, Gohir.A13G033600, Gohir.D03G025300, Gohir.D06G004600, Gohir.A03G195600, Gohir.A12G029700, Gohir.D13G031500

MapMan bin: Vesicle trafficking > Golgi-ER retrograde trafficking > protein cargo receptor activities > membrane protein cargo receptor (RER1)
Identifier: 22.2.2.5
Parent bin: Vesicle trafficking > Golgi-ER retrograde trafficking > protein cargo receptor activities
